Pathway: Peptidoglycan biosynthesis - Shewanella litorisediminis
KEGG pathway slit00550
Organism: Shewanella litorisediminis (Prokaryotes > Bacteria > other Gammaproteobacteria > Shewanella)
Genes are placed on KEGG's reference pathway by orthology. The organism may not use every step.
Class: Metabolism > Glycan biosynthesis and metabolism

## Reactions
* UDP-N-acetyl-alpha-D-glucosamine => UDP-N-acetyl-3-(1-carboxyvinyl)-D-glucosamine. Phosphoenolpyruvate + UDP-N-acetyl-alpha-D-glucosamine <=> UDP-N-acetyl-3-(1-carboxyvinyl)-D-glucosamine + Orthophosphate (R00660, EC 2.5.1.7). Catalysed by UDP-N-acetylglucosamine 1-carboxyvinyltransferase: murA (JQC75_15815).
* UDP-N-acetyl-3-(1-carboxyvinyl)-D-glucosamine => UDP-N-acetylmuramate. UDP-N-acetylmuramate + NAD+ <=> UDP-N-acetyl-3-(1-carboxyvinyl)-D-glucosamine + NADH + H+ (R03191, EC 1.3.1.98). Catalysed by UDP-N-acetylmuramate dehydrogenase: murB (JQC75_00910).
* UDP-N-acetylmuramate => UDP-N-acetylmuramoyl-L-alanine. ATP + UDP-N-acetylmuramate + L-Alanine <=> ADP + Orthophosphate + UDP-N-acetylmuramoyl-L-alanine (R03193, EC 6.3.2.8). Catalysed by UDP-N-acetylmuramate--alanine ligase: murC (JQC75_01675).
* UDP-N-acetylmuramoyl-L-alanine => UDP-N-acetylmuramoyl-L-alanyl-D-glutamate. ATP + UDP-N-acetylmuramoyl-L-alanine + D-Glutamate <=> ADP + Orthophosphate + UDP-N-acetylmuramoyl-L-alanyl-D-glutamate (R02783, EC 6.3.2.9). Catalysed by UDP-N-acetylmuramoylalanine--D-glutamate ligase: JQC75_01660.
* UDP-N-acetylmuramoyl-L-alanyl-gamma-D-glutamyl-L-lysine + D-Alanyl-D-alanine => UDPMurNAc(oyl-L-Ala-D-gamma-Glu-L-Lys-D-Ala-D-Ala). ATP + UDP-N-acetylmuramoyl-L-alanyl-gamma-D-glutamyl-L-lysine + D-Alanyl-D-alanine <=> ADP + Orthophosphate + UDPMurNAc(oyl-L-Ala-D-gamma-Glu-L-Lys-D-Ala-D-Ala) (R04573, EC 6.3.2.10). Catalysed by UDP-N-acetylmuramoyl-tripeptide--D-alanyl-D-alanine ligase: murF (JQC75_01650).
* UDPMurNAc(oyl-L-Ala-D-gamma-Glu-L-Lys-D-Ala-D-Ala) + di-trans,poly-cis-Undecaprenyl phosphate => MurAc(oyl-L-Ala-D-gamma-Glu-L-Lys-D-Ala-D-Ala)-diphospho-undecaprenol. UDPMurNAc(oyl-L-Ala-D-gamma-Glu-L-Lys-D-Ala-D-Ala) + di-trans,poly-cis-Undecaprenyl phosphate <=> UMP + MurAc(oyl-L-Ala-D-gamma-Glu-L-Lys-D-Ala-D-Ala)-diphospho-undecaprenol (R05629, EC 2.7.8.13). Catalysed by phospho-N-acetylmuramoyl-pentapeptide-transferase: mraY (JQC75_01655).
* MurAc(oyl-L-Ala-D-gamma-Glu-L-Lys-D-Ala-D-Ala)-diphospho-undecaprenol => Undecaprenyl-diphospho-N-acetylmuramoyl-(N-acetylglucosamine)-L-alanyl-gamma-D-glutamyl-L-lysyl-D-alanyl-D-alanine. MurAc(oyl-L-Ala-D-gamma-Glu-L-Lys-D-Ala-D-Ala)-diphospho-undecaprenol + UDP-N-acetyl-alpha-D-glucosamine <=> Undecaprenyl-diphospho-N-acetylmuramoyl-(N-acetylglucosamine)-L-alanyl-gamma-D-glutamyl-L-lysyl-D-alanyl-D-alanine + UDP (R05662, EC 2.4.1.227). Catalysed by UDP-N-acetylglucosamine--N-acetylmuramyl-(pentapeptide) pyrophosphoryl-undecaprenol N-acetylglucosamine transferase: murG (JQC75_01670).
* UDP-N-acetylmuramoyl-L-alanyl-D-glutamate => UDP-N-acetylmuramoyl-L-alanyl-gamma-D-glutamyl-meso-2,6-diaminopimelate. ATP + UDP-N-acetylmuramoyl-L-alanyl-D-glutamate + meso-2,6-Diaminoheptanedioate <=> ADP + Orthophosphate + UDP-N-acetylmuramoyl-L-alanyl-gamma-D-glutamyl-meso-2,6-diaminopimelate (R02788, EC 6.3.2.13). Catalysed by UDP-N-acetylmuramoyl-L-alanyl-D-glutamate--2,6-diaminopimelate ligase: murE (JQC75_01645).
* UDP-N-acetylmuramoyl-L-alanyl-gamma-D-glutamyl-meso-2,6-diaminopimelate + D-Alanyl-D-alanine => UDP-N-acetylmuramoyl-L-alanyl-D-glutamyl-6-carboxy-L-lysyl-D-alanyl-D-alanine. ATP + UDP-N-acetylmuramoyl-L-alanyl-gamma-D-glutamyl-meso-2,6-diaminopimelate + D-Alanyl-D-alanine <=> ADP + Orthophosphate + UDP-N-acetylmuramoyl-L-alanyl-D-glutamyl-6-carboxy-L-lysyl-D-alanyl-D-alanine (R04617, EC 6.3.2.10). Catalysed by UDP-N-acetylmuramoyl-tripeptide--D-alanyl-D-alanine ligase: murF.
* UDP-N-acetylmuramoyl-L-alanyl-D-glutamyl-6-carboxy-L-lysyl-D-alanyl-D-alanine + di-trans,poly-cis-Undecaprenyl phosphate => Undecaprenyl-diphospho-N-acetylmuramoyl-L-alanyl-D-glutamyl-meso-2,6-diaminopimeloyl-D-alanyl-D-alanine. UDP-N-acetylmuramoyl-L-alanyl-D-glutamyl-6-carboxy-L-lysyl-D-alanyl-D-alanine + di-trans,poly-cis-Undecaprenyl phosphate <=> UMP + Undecaprenyl-diphospho-N-acetylmuramoyl-L-alanyl-D-glutamyl-meso-2,6-diaminopimeloyl-D-alanyl-D-alanine (R05630, EC 2.7.8.13). Catalysed by phospho-N-acetylmuramoyl-pentapeptide-transferase: mraY.
* Undecaprenyl-diphospho-N-acetylmuramoyl-L-alanyl-D-glutamyl-meso-2,6-diaminopimeloyl-D-alanyl-D-alanine => Undecaprenyl-diphospho-N-acetylmuramoyl-(N-acetylglucosamine)-L-alanyl-D-glutamyl-meso-2,6-diaminopimeloyl-D-alanyl-D-alanine. Undecaprenyl-diphospho-N-acetylmuramoyl-L-alanyl-D-glutamyl-meso-2,6-diaminopimeloyl-D-alanyl-D-alanine + UDP-N-acetyl-alpha-D-glucosamine <=> Undecaprenyl-diphospho-N-acetylmuramoyl-(N-acetylglucosamine)-L-alanyl-D-glutamyl-meso-2,6-diaminopimeloyl-D-alanyl-D-alanine + UDP (R05032, EC 2.4.1.227). Catalysed by UDP-N-acetylglucosamine--N-acetylmuramyl-(pentapeptide) pyrophosphoryl-undecaprenol N-acetylglucosamine transferase: murG.
* UDP-N-acetyl-3-(1-carboxyvinyl)-D-glucosamine => UDP-N-acetylmuramate. UDP-N-acetylmuramate + NADP+ <=> UDP-N-acetyl-3-(1-carboxyvinyl)-D-glucosamine + NADPH + H+ (R03192, EC 1.3.1.98). Catalysed by UDP-N-acetylmuramate dehydrogenase: murB.
* D-Alanine <=> D-Alanyl-D-alanine. ATP + 2 D-Alanine <=> ADP + Orthophosphate + D-Alanyl-D-alanine (R01150, EC 6.3.2.4). Catalysed by D-alanine-D-alanine ligase: JQC75_09735.
* trans,trans-Farnesyl diphosphate => di-trans,poly-cis-Undecaprenyl diphosphate. trans,trans-Farnesyl diphosphate + 8 Isopentenyl diphosphate <=> di-trans,poly-cis-Undecaprenyl diphosphate + 8 Diphosphate (R06447, EC 2.5.1.31). Catalysed by undecaprenyl diphosphate synthase: JQC75_05600.
* di-trans,poly-cis-Undecaprenyl diphosphate => di-trans,poly-cis-Undecaprenyl phosphate. di-trans,poly-cis-Undecaprenyl diphosphate + H2O <=> di-trans,poly-cis-Undecaprenyl phosphate + Orthophosphate (R05627, EC 3.6.1.27). Catalysed by undecaprenyl-diphosphatase: JQC75_03925; undecaprenyl-diphosphatase: JQC75_16370.

## Other genes on the map
* mtgA (JQC75_03385): monofunctional biosynthetic peptidoglycan transglycosylase [K03814; EC 2.4.99.28]
* JQC75_17345: PBP1A family penicillin-binding protein [K05366; EC 2.4.99.28, 3.4.16.4]
* mrcB (JQC75_15265): penicillin-binding protein 1B [K05365; EC 2.4.99.28, 3.4.16.4]
* mrdA (JQC75_13450): penicillin-binding protein 2 [K05515; EC 3.4.16.4]
* JQC75_01640: peptidoglycan glycosyltransferase FtsI [K03587; EC 3.4.16.4]
* JQC75_13470: serine hydrolase [K07258; EC 3.4.16.4]
* dacB (JQC75_08695): D-alanyl-D-alanine carboxypeptidase/D-alanyl-D-alanine-endopeptidase [K07259; EC 3.4.16.4, 3.4.21.-]
